A KEGG organism pathway
Organism: Chloroherpeton thalassium (Prokaryotes > Bacteria > Chlorobiota > Chloroherpeton)
Derived from the reference map by orthology, which does not show that the pathway is active here.

[Reactions]
Chloroacetic acid => Glycolate. Chloroacetic acid + H2O <=> Glycolate + Hydrochloric acid (R05287, EC 3.8.1.2). Catalysed by 2-haloacid dehalogenase: Ctha_1071.
Acetylene => Ethylene. Acetylene + Reduced ferredoxin + 2 H+ + ATP + H2O <=> Ethylene + Oxidized ferredoxin + ADP + Orthophosphate (R05496, EC 1.18.6.1). Catalysed by nitrogenase delta subunit: Ctha_1832; nitrogenase molybdenum-iron protein alpha chain: Ctha_1032, Ctha_1831; nitrogenase iron protein NifH: Ctha_1828, Ctha_1035; nitrogenase molybdenum-iron protein beta chain: Ctha_1031, Ctha_1833.

Name of this pathway: Chloroalkane and chloroalkene degradation - Chloroherpeton thalassium
KEGG pathway cts00625
Class: Metabolism > Xenobiotics biodegradation and metabolism
